TRNA-queuosine biosynthesis in Hymenobacter gummosus

Class: tRNA modification. Proteins placed by automatic annotation (unreviewed entries).

Member: tRNA-guanosine(34) preQ1 transglycosylase (EC 2.4.2.29). Genes: tgt (EJV47_08615, A0A3S0JI42)
  7-aminomethyl-7-carbaguanine + guanosine(34) in tRNA = 7-aminomethyl-7-carbaguanosine(34) in tRNA + guanine [RHEA:24104]
Member: S-adenosylmethionine:tRNA ribosyltransferase-isomerase (EC 2.4.99.17). Genes: queA (EJV47_10675, A0A3S0QID2), queA (EJV47_20180, A0A431TZC0)
  7-aminomethyl-7-carbaguanosine(34) in tRNA + S-adenosyl-L-methionine = epoxyqueuosine(34) in tRNA + adenine + L-methionine + 2 H(+) [RHEA:32155]
Member: epoxyqueuosine reductase (EC 1.17.99.6). Genes: queG (EJV47_13820, A0A431U221)
  epoxyqueuosine(34) in tRNA + AH2 = queuosine(34) in tRNA + A + H2O [RHEA:32159]
